Xylene degradation - Gulosibacter molinativorax
KEGG pathway gmn00622
Organism: Gulosibacter molinativorax (Prokaryotes > Bacteria > Actinomycetota > Gulosibacter)
The steps and any description are KEGG's general ones. This genome's genes are matched to them by orthology.
Class: Metabolism > Xenobiotics biodegradation and metabolism

Reactions:
4-Methylbenzyl alcohol => p-Tolualdehyde. 4-Methylbenzyl alcohol + NAD+ <=> p-Tolualdehyde + NADH + H+ (R05282, EC 1.1.1.90). Catalysed by aryl-alcohol dehydrogenase: xylB (GMOLON4_1896).
2-Methylbenzyl alcohol => 2-Methylbenzaldehyde. 2-Methylbenzyl alcohol + NAD+ <=> 2-Methylbenzaldehyde + NADH + H+ (R05348, EC 1.1.1.90). Catalysed by aryl-alcohol dehydrogenase: xylB.
3-Methylbenzyl alcohol => 3-Methylbenzaldehyde. 3-Methylbenzyl alcohol + NAD+ <=> 3-Methylbenzaldehyde + NADH + H+ (R05347, EC 1.1.1.90). Catalysed by aryl-alcohol dehydrogenase: xylB.
4-Methylcatechol => 2-Hydroxy-5-methyl-cis,cis-muconic semialdehyde. 4-Methylcatechol + Oxygen <=> 2-Hydroxy-5-methyl-cis,cis-muconic semialdehyde (R05295, EC 1.13.11.2). Catalysed by catechol 2,3-dioxygenase: catE (GMOLON4_559).
2-Hydroxy-5-methyl-cis,cis-muconate <=> 2-Oxo-5-methyl-cis-muconate (R05389, EC 5.3.2.6). Catalysed by 4-oxalocrotonate tautomerase: GMOLON4_1518.
2,3-Dihydroxytoluene => 2-Hydroxy-6-keto-2,4-heptadienoate. 2,3-Dihydroxytoluene + Oxygen <=> 2-Hydroxy-6-keto-2,4-heptadienoate (R04089, EC 1.13.11.2). Catalysed by catechol 2,3-dioxygenase: catE.
